Huntington disease - Pipistrellus kuhlii (Kuhl's pipistrelle)
KEGG pathway pkl05016
Organism: Pipistrellus kuhlii (Kuhl's pipistrelle) (Eukaryotes > Animals > Mammals > Chiroptera)
Derived from the reference map by orthology, which does not show that the pathway is active here.
Class: Human Diseases > Neurodegenerative disease

[Interactions and regulation (reference wiring, genes placed by orthology)]
HTT has lost its interaction with REST.
The complex of REST + RCOR1 + SIN3A + HDAC2/HDAC1 represses expression of BDNF.
HTT has lost its interaction with the complex of CLTA/CLTB/CLTC + AP2A2 group (AP2A2, AP2A1, AP2B1, AP2M1, AP2S1) + HIP1.
HTT activates MAPK9/MAPK10/MAPK8.
MAPK9/MAPK10/MAPK8 inhibits KIF5C group (KIF5C, KIF5B, KIF5A, KLC4, KLC3, KLC2, KLC1) by phosphorylation.
HTT has lost its interaction with HIP1.
The complex of HIP1 + IFT57 + CASP8 activates CASP3.
The complex of CREB1 group (CREB1, CREB3L1, CREB3L2, CREB3, CREB3L4, CREB3L3, CREB5) + HTT + TAF4B/TAF4 has lost its interaction with PPARGC1A.
PPARGC1A has lost its interaction with TFAM, NRF1, SOD1, SOD2 and GPX8 group (GPX8, GPX3, GPX1, GPX2, GPX7).
HTT inhibits STX1A.
STX1A inhibits CACNA1B.
The complex of HTT + TP53 induces expression of BAX and BBC3.
L-Glutamate activates GRM5, GRIN1/GRIN2B and GRIA1 group (GRIA1, GRIA2, GRIA3, GRIA4).
GRM5 activates GNAQ.
GNAQ activates PLCB3 group (PLCB3, PLCB4, PLCB1, PLCB2).
PLCB3 group activates D-myo-Inositol 1,4,5-trisphosphate.
D-myo-Inositol 1,4,5-trisphosphate activates ITPR1.
DLG4 activates GRIN1/GRIN2B.
Calcium cation activates TGM2.
HTT activates ITPR1.
HTT inhibits SDHA group (SDHA, SDHB, SDHC, SDHD, 118717411 [SDHC], 118730436 [SDHD]) and 118716045 [UQCRFS1] group (118716045 [UQCRFS1], 118710171 [CYC1], 118715700 [QCR1], 118731569 [QCR2], 118722556 [QCR6], 118718132 [QCR7], 118711005 [QCR8], 118725562 [QCR9], 118710900 [QCR10]).
HTT indirectly inhibits KCNJ10.
The complex of ERN1 + TRAF2 activates MAP3K5.
MAP3K5 activates MAP2K7.
MAP2K7 activates MAPK9/MAPK10/MAPK8 by phosphorylation.
HTT activates MAP3K10.
HTT inhibits the complex of PSMA6 group (PSMA6, PSMA2, PSMA4, PSMA8, PSMA7, PSMA5, PSMA1, PSMA3, PSMB6, PSMB7, PSMB3, PSMB2, PSMB5, PSMB1, PSMB4, 118709182 [PSMA2], 118705432 [PSMA1], 118717298 [PSMB6]) + PSMC2 group (PSMC2, PSMC1, PSMC4, PSMC6, PSMC3, PSMC5, PSMD2, PSMD1, PSMD3, PSMD9, PSMD12, PSMD11, PSMD6, PSMD7, PSMD13, PSMD4, PSMD14, PSMD8, ADRM1, SEM1, 118729512 [PSMC6]).
MAP3K10 activates MAP2K7 by phosphorylation.
118717745 [CYC]/118727795 [CYC] activates CASP9.
CASP9 activates CASP3.
APAF1 activates CASP9.
MTOR inhibits the complex of ULK1/ULK2 + ATG13 + RB1CC1 + ATG101/118712843 [ATG101] by phosphorylation.
AMBRA1 activates BECN1/BECN2/118702047 [BECN] by phosphorylation.
HTT inhibits BECN1/BECN2/118702047 [BECN].
ATG2B/ATG2A binds WIPI2/WIPI1.
RB1CC1 activates the complex of BECN1/BECN2/118702047 [BECN] + PIK3R4 + NRBF2 + PIK3C3 + ATG14 by phosphorylation.
The complex of BECN1/BECN2/118702047 [BECN] + PIK3R4 + NRBF2 + PIK3C3 + ATG14 activates 1-Phosphatidyl-1D-myo-inositol 3-phosphate.
1-Phosphatidyl-1D-myo-inositol 3-phosphate activates WIPI2/WIPI1.

[Genes]
SDHA (118703013): succinate dehydrogenase [ubiquinone] flavoprotein subunit, mitochondrial isoform X1 [K00234; EC 1.3.5.1]
SDHB (118723185): succinate dehydrogenase [ubiquinone] iron-sulfur subunit, mitochondrial [K00235; EC 1.3.5.1]
SDHC (118716881): succinate dehydrogenase (ubiquinone) cytochrome b560 subunit [K00236]
118717411: succinate dehydrogenase (ubiquinone) cytochrome b560 subunit [K00236]
SDHD (118713049): succinate dehydrogenase (ubiquinone) membrane anchor subunit [K00237]
118730436: succinate dehydrogenase (ubiquinone) membrane anchor subunit [K00237]
118716045: cytochrome b-c1 complex subunit Rieske, mitochondrial [K00411; EC 7.1.1.8]
118710171: ubiquinol-cytochrome c reductase cytochrome c1 subunit [K00413]
118715700: cytochrome b-c1 complex subunit 1, mitochondrial [K00414]
118731569: cytochrome b-c1 complex subunit 2, mitochondrial [K00415]
118722556: ubiquinol-cytochrome c reductase subunit 6 [K00416]
118718132: ubiquinol-cytochrome c reductase subunit 7 [K00417]
118711005: ubiquinol-cytochrome c reductase subunit 8 [K00418]
118725562: ubiquinol-cytochrome c reductase subunit 9 [K00419]
118710900: cytochrome b-c1 complex subunit 10 [K00420]
GPX8 (118703129): probable glutathione peroxidase 8 [K00432; EC 1.11.1.9]
GPX3 (118711545): glutathione peroxidase 3 [K00432; EC 1.11.1.9]
GPX1 (118715672): glutathione peroxidase 1 [K00432; EC 1.11.1.9]
GPX2 (118716668): glutathione peroxidase 2 [K00432; EC 1.11.1.9]
GPX7 (118724222): glutathione peroxidase 7 [K00432; EC 1.11.1.9]
PIK3C3 (118707790): phosphatidylinositol 3-kinase catalytic subunit type 3 isoform X1 [K00914; EC 2.7.1.137]
APAF1 (118729137): apoptotic protease-activating factor 1 isoform X1 [K02084]
ATP5PB (118727503): F-type H+-transporting ATPase subunit b [K02127]
ATP5MC3 (118709959): F-type H+-transporting ATPase subunit c [K02128]
118715290: F-type H+-transporting ATPase subunit c [K02128]
118717269: F-type H+-transporting ATPase subunit c [K02128]
118722829: F-type H+-transporting ATPase subunit c [K02128]
ATP5MC1 (118726537): F-type H+-transporting ATPase subunit c [K02128]
ATP5MC2 (118728618): F-type H+-transporting ATPase subunit c [K02128]
118723918: ATP synthase-coupling factor 6, mitochondrial-like [K02131]
ATP5F1A (118707586): F-type H+-transporting ATPase subunit alpha [K02132]
ATP5F1B (118729831): ATP synthase subunit beta, mitochondrial [K02133; EC 7.1.2.2]
ATP5F1D (118711792): F-type H+-transporting ATPase subunit delta [K02134]
118703699: F-type H+-transporting ATPase subunit epsilon [K02135]
ATP5F1E (118708741): F-type H+-transporting ATPase subunit epsilon [K02135]
ATP5F1C (118732277): F-type H+-transporting ATPase subunit gamma [K02136]
ATP5PO (118716062): F-type H+-transporting ATPase subunit O [K02137]
ATP5PD (118704446): F-type H+-transporting ATPase subunit d [K02138]
BAX (118712174): apoptosis regulator BAX isoform X1 [K02159]
CASP3 (118729116): caspase-3 isoform X1 [K02187; EC 3.4.22.56]
118728843: cytochrome c oxidase subunit 5A, mitochondrial [K02264]
118731633: cytochrome c oxidase subunit 6A2, mitochondrial isoform X1 [K02266]
118718563: LOW QUALITY PROTEIN: cytochrome c oxidase subunit 6B1-like [K02267]
118720480: cytochrome c oxidase subunit 6B1 [K02267]
118703449: cytochrome c oxidase subunit 7C, mitochondrial [K02272]
118730109: cytochrome c oxidase subunit 7C, mitochondrial [K02272]
118704195: cytochrome c oxidase subunit 8C, mitochondrial [K02273]
118707294: cytochrome c oxidase subunit 8A, mitochondrial [K02273]
118705432: LOW QUALITY PROTEIN: proteasome subunit alpha type-1-like [K02725; EC 3.4.25.1]
PSMA1 (118712659): proteasome subunit alpha type-1 isoform X1 [K02725; EC 3.4.25.1]
118709182: proteasome subunit alpha type-2-like [K02726; EC 3.4.25.1]
PSMA2 (118714464): proteasome subunit alpha type-2 [K02726; EC 3.4.25.1]
PSMA3 (118717388): proteasome subunit alpha type-3 isoform X1 [K02727; EC 3.4.25.1]
PSMA4 (118706352): proteasome subunit alpha type-4 [K02728; EC 3.4.25.1]
PSMA5 (118727429): proteasome subunit alpha type-5 isoform X1 [K02729; EC 3.4.25.1]
PSMA6 (118726752): proteasome subunit alpha type-6 isoform X1 [K02730; EC 3.4.25.1]
PSMA8 (118707924): proteasome subunit alpha-type 8 isoform X1 [K02731; EC 3.4.25.1]
PSMA7 (118708639): proteasome subunit alpha type-7 isoform X1 [K02731; EC 3.4.25.1]
PSMB1 (118712089): proteasome subunit beta type-1 [K02732; EC 3.4.25.1]
PSMB2 (118724077): proteasome subunit beta type-2 isoform X1 [K02734; EC 3.4.25.1]
PSMB3 (118702183): proteasome subunit beta type-3 [K02735; EC 3.4.25.1]
PSMB4 (118727288): proteasome subunit beta type-4 [K02736; EC 3.4.25.1]
PSMB5 (118725292): proteasome subunit beta type-5 [K02737; EC 3.4.25.1]
118717298: LOW QUALITY PROTEIN: proteasome subunit beta type-6-like [K02738; EC 3.4.25.1]
PSMB6 (118727012): proteasome subunit beta type-6 [K02738; EC 3.4.25.1]
PSMB7 (118704363): proteasome subunit beta type-7 isoform X1 [K02739; EC 3.4.25.1]
POLR2A (118727025): DNA-directed RNA polymerase II subunit RPB1 [K03006; EC 2.7.7.6]
POLR2L (118717969): DNA-directed RNA polymerases I, II, and III subunit RPABC5 [K03007]
POLR2J (118702718): DNA-directed RNA polymerase II subunit RPB11 [K03008]
POLR2B (118706100): DNA-directed RNA polymerase II subunit RPB2 isoform X1 [K03010; EC 2.7.7.6]
POLR2C (118720422): DNA-directed RNA polymerase II subunit RPB3 [K03011]
118725899: DNA-directed RNA polymerase II subunit RPB3 [K03011]
POLR2D (118708834): DNA-directed RNA polymerase II subunit RPB4 [K03012]
POLR2E (118711782): DNA-directed RNA polymerases I, II, and III subunit RPABC1 [K03013]
118719438: DNA-directed RNA polymerases I, II, and III subunit RPABC2 [K03014]
POLR2F (118730909): DNA-directed RNA polymerases I, II, and III subunit RPABC2 [K03014]
POLR2G (118707243): DNA-directed RNA polymerase II subunit RPB7 isoform X1 [K03015]
POLR2I (118720452): DNA-directed RNA polymerase II subunit RPB9 [K03017]
PSMD2 (118722595): 26S proteasome non-ATPase regulatory subunit 2 isoform X1 [K03028]
PSMD4 (118727284): 26S proteasome non-ATPase regulatory subunit 4 isoform X1 [K03029]
PSMD14 (118709078): 26S proteasome non-ATPase regulatory subunit 14 [K03030]
PSMD8 (118702405): 26S proteasome non-ATPase regulatory subunit 8 [K03031]
PSMD1 (118709389): 26S proteasome non-ATPase regulatory subunit 1 isoform X1 [K03032]
PSMD3 (118702162): 26S proteasome non-ATPase regulatory subunit 3 [K03033]
PSMD12 (118726511): 26S proteasome non-ATPase regulatory subunit 12 [K03035]
PSMD11 (118728059): 26S proteasome non-ATPase regulatory subunit 11 isoform X1 [K03036]
PSMD6 (118715048): 26S proteasome non-ATPase regulatory subunit 6 [K03037]
PSMD7 (118720905): 26S proteasome non-ATPase regulatory subunit 7 isoform X1 [K03038]
PSMD13 (118713656): 26S proteasome non-ATPase regulatory subunit 13 [K03039]
PSMC2 (118714388): 26S proteasome regulatory subunit 7 [K03061]
PSMC1 (118714173): 26S proteasome regulatory subunit 4 [K03062]
PSMC4 (118702221): 26S proteasome regulatory subunit 6B [K03063]
PSMC6 (118718118): 26S proteasome regulatory subunit 10B isoform X1 [K03064]
118729512: LOW QUALITY PROTEIN: 26S proteasome regulatory subunit 10B-like [K03064]
PSMC3 (118713066): 26S proteasome regulatory subunit 6A [K03065]
PSMC5 (118726623): 26S proteasome regulatory subunit 8 isoform X1 [K03066]
TBPL1 (118705940): TATA box-binding protein-like 1 isoform X1 [K03120]
TBP (118712088): TATA-box-binding protein isoform X1 [K03120]
TBPL2 (118717683): TATA box-binding protein-like 2 [K03120]
TAF4B (118707759): transcription initiation factor TFIID subunit 4 [K03129]
TAF4 (118708644): transcription initiation factor TFIID subunit 4 [K03129]
TRAF2 (118707045): TNF receptor-associated factor 2 [K03173; EC 2.3.2.27]
NDUFS1 (118709083): NADH-ubiquinone oxidoreductase 75 kDa subunit, mitochondrial [K03934; EC 7.1.1.2]
NDUFS2 (118716885): NADH dehydrogenase [ubiquinone] iron-sulfur protein 2, mitochondrial [K03935; EC 7.1.1.2]
NDUFS3 (118712434): NADH dehydrogenase [ubiquinone] iron-sulfur protein 3, mitochondrial [K03936; EC 7.1.1.2]
NDUFS4 (118703486): NADH dehydrogenase (ubiquinone) Fe-S protein 4 [K03937]
118714081: NADH dehydrogenase (ubiquinone) Fe-S protein 5 [K03938]
NDUFS5 (118723961): NADH dehydrogenase (ubiquinone) Fe-S protein 5 [K03938]
NDUFS6 (118703221): NADH dehydrogenase (ubiquinone) Fe-S protein 6 [K03939]
NDUFS7 (118711788): NADH dehydrogenase [ubiquinone] iron-sulfur protein 7, mitochondrial [K03940; EC 7.1.1.2]
NDUFS8 (118706857): NADH dehydrogenase [ubiquinone] iron-sulfur protein 8, mitochondrial [K03941; EC 7.1.1.2]
NDUFV1 (118706949): NADH dehydrogenase [ubiquinone] flavoprotein 1, mitochondrial [K03942; EC 7.1.1.2]
NDUFV2 (118707768): NADH dehydrogenase [ubiquinone] flavoprotein 2, mitochondrial [K03943; EC 7.1.1.2]
NDUFV3 (118723898): NADH dehydrogenase (ubiquinone) flavoprotein 3 [K03944]
NDUFA1 (118722188): NADH dehydrogenase (ubiquinone) 1 alpha subcomplex subunit 1 [K03945]
118729080: NADH dehydrogenase (ubiquinone) 1 alpha subcomplex subunit 1 [K03945]
NDUFA2 (118711540): NADH dehydrogenase (ubiquinone) 1 alpha subcomplex subunit 2 [K03946]
NDUFA3 (118721881): NADH dehydrogenase (ubiquinone) 1 alpha subcomplex subunit 3 [K03947]
118705883: NADH dehydrogenase (ubiquinone) 1 alpha subcomplex subunit 4 [K03948]
COXFA4 (118714248): NADH dehydrogenase (ubiquinone) 1 alpha subcomplex subunit 4 [K03948]
COXFA4L2 (118728916): NADH dehydrogenase (ubiquinone) 1 alpha subcomplex subunit 4 [K03948]
NDUFA5 (118712232): NADH dehydrogenase (ubiquinone) 1 alpha subcomplex subunit 5 [K03949]
NDUFA6 (118712080): NADH dehydrogenase (ubiquinone) 1 alpha subcomplex subunit 6 [K03950]
NDUFA7 (118725921): NADH dehydrogenase (ubiquinone) 1 alpha subcomplex subunit 7 [K03951]
NDUFA8 (118716126): NADH dehydrogenase (ubiquinone) 1 alpha subcomplex subunit 8 [K03952]
NDUFA9 (118728826): NADH dehydrogenase (ubiquinone) 1 alpha subcomplex subunit 9 [K03953]
NDUFA10 (118709207): NADH dehydrogenase (ubiquinone) 1 alpha subcomplex subunit 10 [K03954]
NDUFAB1 (118731596): NADH dehydrogenase (ubiquinone) 1 alpha/beta subcomplex 1, acyl-carrier protein [K03955]
NDUFA11 (118731422): NADH dehydrogenase (ubiquinone) 1 alpha subcomplex subunit 11 [K03956]
NDUFB1 (118704211): NADH dehydrogenase (ubiquinone) 1 beta subcomplex subunit 1 [K03957]
118706341: NADH dehydrogenase (ubiquinone) 1 beta subcomplex subunit 1 [K03957]
NDUFB2 (118713927): NADH dehydrogenase (ubiquinone) 1 beta subcomplex subunit 2 [K03958]
NDUFB3 (118709138): NADH dehydrogenase (ubiquinone) 1 beta subcomplex subunit 3 [K03959]
118726295: NADH dehydrogenase (ubiquinone) 1 beta subcomplex subunit 3 [K03959]
118711291: NADH dehydrogenase (ubiquinone) 1 beta subcomplex subunit 4 [K03960]
NDUFB4 (118724701): NADH dehydrogenase (ubiquinone) 1 beta subcomplex subunit 4 [K03960]
NDUFB5 (118722917): NADH dehydrogenase (ubiquinone) 1 beta subcomplex subunit 5 [K03961]
NDUFB6 (118716424): NADH dehydrogenase (ubiquinone) 1 beta subcomplex subunit 6 [K03962]
NDUFB7 (118706497): NADH dehydrogenase (ubiquinone) 1 beta subcomplex subunit 7 [K03963]
NDUFB8 (118719413): NADH dehydrogenase (ubiquinone) 1 beta subcomplex subunit 8 [K03964]
NDUFB9 (118718409): NADH dehydrogenase (ubiquinone) 1 beta subcomplex subunit 9 [K03965]
NDUFB10 (118703022): NADH dehydrogenase (ubiquinone) 1 beta subcomplex subunit 10 [K03966]
NDUFC1 (118711616): NADH dehydrogenase (ubiquinone) 1 subunit C1 [K03967]
NDUFC2 (118712788): NADH dehydrogenase (ubiquinone) 1 subunit C2 [K03968]
118721875: NADH dehydrogenase (ubiquinone) 1 subunit C2 [K03968]
BDNF (118713266): brain-derived neurotrophic factor [K04355]
CASP8 (118709494): caspase-8 [K04398; EC 3.4.22.61]
CASP9 (118724633): caspase-9 [K04399; EC 3.4.22.62]
MAP3K10 (118702380): mitogen-activated protein kinase kinase kinase 10 isoform X1 [K04418; EC 2.7.11.25]
MAP3K5 (118705482): mitogen-activated protein kinase kinase kinase 5 isoform X1 [K04426; EC 2.7.11.25]
MAP2K7 (118725973): dual specificity mitogen-activated protein kinase kinase 7 isoform X1 [K04431; EC 2.7.12.2]
MAPK9 (118725940): mitogen-activated protein kinase 9 isoform X1 [K04440; EC 2.7.11.24]
MAPK10 (118728660): mitogen-activated protein kinase 10 isoform X1 [K04440; EC 2.7.11.24]
MAPK8 (118732117): mitogen-activated protein kinase 8 isoform X1 [K04440; EC 2.7.11.24]
TP53 (118726809): cellular tumor antigen p53 [K04451]
CREBBP (118703341): CREB-binding protein isoform X1 [K04498; EC 2.3.1.48]
EP300 (118728280): histone acetyltransferase p300 isoform X1 [K04498; EC 2.3.1.48]
HTT (118707187): huntingtin [K04533]
HIP1 (118703058): huntingtin interacting protein 1 [K04559]
STX1A (118703814): syntaxin 1A [K04560]
SOD2 (118705892): superoxide dismutase [Mn], mitochondrial isoform X1 [K04564; EC 1.15.1.1]
SOD1 (118714133): superoxide dismutase [Cu-Zn] [K04565; EC 1.15.1.1]
GRM5 (118712915): metabotropic glutamate receptor 5 [K04604]
GNAQ (118716462): guanine nucleotide-binding protein G(q) subunit alpha [K04634]
IFT57 (118723885): intraflagellar transport protein 57 [K04638]
CLTA (118716336): clathrin light chain A [K04644]
CLTB (118710759): clathrin light chain B [K04645]
CLTC (118726539): clathrin heavy chain [K04646]
DCTN1 (118717554): dynactin subunit 1 isoform X1 [K04648]
SP1 (118728518): transcription factor Sp1 [K04684]
CACNA1B (118707085): voltage-dependent calcium channel N type alpha-1B [K04849]
ITPR1 (118715601): inositol 1,4,5-trisphosphate receptor type 1 isoform X1 [K04958]
KCNJ10 (118721587): potassium inwardly-rectifying channel subfamily J member 10 [K05003]
GRIA1 (118710869): glutamate receptor 1 [K05197]
GRIA2 (118711189): glutamate receptor 2 [K05198]
GRIA3 (118722055): glutamate receptor 3 isoform X1 [K05199]
GRIA4 (118712660): glutamate receptor 4 [K05200]
GRIN1 (118707009): glutamate receptor ionotropic, NMDA 1 [K05208]
GRIN2B (118729903): glutamate receptor ionotropic, NMDA 2B [K05210]
SLC1A2 (118713638): solute carrier family 1 (glial high affinity glutamate transporter), member 2 [K05613]
SLC1A3 (118703502): solute carrier family 1 (glial high affinity glutamate transporter), member 3 [K05614]
TGM2 (118708471): protein-glutamine gamma-glutamyltransferase 2 [K05625; EC 2.3.2.13]
PLCB3 (118707269): 1-phosphatidylinositol 4,5-bisphosphate phosphodiesterase beta-3 isoform X1 [K05858; EC 3.1.4.11]
PLCB4 (118707553): 1-phosphatidylinositol 4,5-bisphosphate phosphodiesterase beta-4 isoform X1 [K05858; EC 3.1.4.11]
PLCB1 (118708478): 1-phosphatidylinositol 4,5-bisphosphate phosphodiesterase beta-1 isoform X1 [K05858; EC 3.1.4.11]
PLCB2 (118723641): 1-phosphatidylinositol 4,5-bisphosphate phosphodiesterase beta-2 isoform X1 [K05858; EC 3.1.4.11]
VDAC1 (118710789): voltage-dependent anion-selective channel protein 1 [K05862]
SLC25A31 (118711361): ADP/ATP translocase 4 [K05863]
118714365: ADP/ATP translocase 3-like [K05863]
118714494: ADP/ATP translocase 2-like [K05863]
SLC25A5 (118722102): ADP/ATP translocase 2 [K05863]
SLC25A4 (118730509): ADP/ATP translocase 1 [K05863]
CREB1 (118708958): cyclic AMP-responsive element-binding protein 1 isoform X1 [K05870]
HDAC2 (118705602): histone deacetylase 2 isoform X1 [K06067; EC 3.5.1.98]
HDAC1 (118723755): histone deacetylase 1 isoform X1 [K06067; EC 3.5.1.98]
ADRM1 (118708638): proteasomal ubiquitin receptor ADRM1 isoform X1 [K06691]
PSMD9 (118725306): 26S proteasome regulatory subunit N4 [K06693]
PPARGC1A (118708256): peroxisome proliferator-activated receptor gamma coactivator 1-alpha [K07202]
MTOR (118732041): serine/threonine-protein kinase mTOR isoform X1 [K07203; EC 2.7.11.1]
118702746: tubulin alpha-1C chain-like [K07374]
118709593: tubulin alpha-1D chain-like [K07374]
118714290: tubulin alpha-1C chain-like [K07374]
118725584: LOW QUALITY PROTEIN: tubulin alpha-3 chain-like [K07374]
118725585: tubulin alpha-3 chain-like [K07374]
TUBA1B (118728759): tubulin alpha-1B chain [K07374]
TUBA1A (118728760): tubulin alpha-1A chain [K07374]
118728863: tubulin alpha-1C chain [K07374]
TUBA8 (118729376): tubulin alpha-4 chain isoform X1 [K07374]
TUBAL3 (118731844): tubulin alpha chain-like 3 [K07374]
TUBB4B (118707037): LOW QUALITY PROTEIN: tubulin beta-4B chain [K07375]
TUBB6 (118707326): tubulin beta-6 chain isoform X1 [K07375]
TUBB1 (118708731): tubulin beta-1 chain [K07375]
TUBB3 (118710118): tubulin beta-3 chain [K07375]
TUBB (118714072): tubulin beta chain [K07375]
118723429: tubulin beta-2B chain [K07375]
118724463: tubulin beta-2B chain isoform X1 [K07375]
TUBB4A (118731426): tubulin beta-4A chain isoform X1 [K07375]
ULK2 (118726769): serine\/threonine-protein kinase ULK2 isoform X1 [K08269; EC 2.7.11.1]
ATG13 (118712793): autophagy-related protein 13 isoform X1 [K08331]
PIK3R4 (118715355): phosphoinositide 3-kinase regulatory subunit 4 isoform X1 [K08333; EC 2.7.11.1]
118702047: LOW QUALITY PROTEIN: beclin-2-like [K08334]
BECN1 (118726431): beclin-1 isoform X1 [K08334]
BECN2 (118727599): beclin-2 [K08334]
PPARG (118715228): peroxisome proliferator-activated receptor gamma isoform X1 [K08530]
118717745: cytochrome c-like [K08738]
118727795: cytochrome c [K08738]
UCP1 (118711072): solute carrier family 25 (mitochondrial uncoupling protein), member 7 [K08769]
ERN1 (118726373): serine\/threonine-protein kinase\/endoribonuclease IRE1 isoform X1 [K08852; EC 2.7.11.1, 3.1.26.-]
CREB5 (118727782): cyclic AMP-responsive element-binding protein 5 isoform X1 [K09047]
CREB3L1 (118712920): cyclic AMP-responsive element-binding protein 3-like protein 1 isoform X1 [K09048]
CREB3L2 (118713461): cyclic AMP-responsive element-binding protein 3-like protein 2 isoform X1 [K09048]
CREB3 (118716330): cyclic AMP-responsive element-binding protein 3 [K09048]
CREB3L4 (118721119): cyclic AMP-responsive element-binding protein 3-like protein 4 isoform X1 [K09048]
CREB3L3 (118731352): cyclic AMP-responsive element-binding protein 3-like protein 3 isoform X1 [K09048]
REST (118706111): RE1-silencing transcription factor isoform X1 [K09222]
PPIF (118719092): peptidyl-prolyl cis-trans isomerase F, mitochondrial isoform X1 [K09565; EC 5.2.1.8]
BBC3 (118706786): Bcl-2-binding component 3 [K10132]
KIF5C (118709288): kinesin heavy chain [K10396; EC 5.6.1.3]
KIF5B (118727799): kinesin-1 heavy chain [K10396; EC 5.6.1.3]
KIF5A (118730259): kinesin heavy chain [K10396; EC 5.6.1.3]
KLC4 (118705242): kinesin light chain 4 [K10407]
KLC3 (118706825): kinesin light chain 3 isoform X1 [K10407]
KLC2 (118706876): kinesin light chain 2 isoform X1 [K10407]
KLC1 (118715874): kinesin light chain 1 isoform X1 [K10407]
DNAH5 (118703538): dynein heavy chain 5, axonemal isoform X1 [K10408]
DNAH17 (118704581): dynein heavy chain 17, axonemal [K10408]
DNAH8 (118705872): dynein heavy chain 8, axonemal [K10408]
DNAH7 (118709815): dynein heavy chain 7, axonemal [K10408]
DNAH10 (118710450): dynein heavy chain 10, axonemal [K10408]
DNAH11 (118714571): dynein heavy chain 11, axonemal [K10408]
DNAH12 (118715093): dynein heavy chain 12, axonemal [K10408]
DNAH1 (118715161): dynein heavy chain 1, axonemal [K10408]
DNAH6 (118717599): dynein heavy chain 6, axonemal [K10408]
DNAH9 (118726780): dynein heavy chain 9, axonemal [K10408]
DNAH2 (118726845): dynein heavy chain 2, axonemal isoform X1 [K10408]
DNAH14 (118727592): dynein heavy chain 14, axonemal [K10408]
DNAH3 (118731486): LOW QUALITY PROTEIN: dynein heavy chain 3, axonemal [K10408]
DNAI1 (118716390): dynein intermediate chain 1, axonemal [K10409]
DNALI1 (118724280): axonemal dynein light intermediate polypeptide 1 isoform X1 [K10410]
DNAL1 (118715530): dynein light chain 1, axonemal [K10411]
DNAL4 (118729862): dynein light chain 4, axonemal [K10412]
DCTN2 (118730270): dynactin subunit 2 isoform X1 [K10424]
DCTN3 (118716387): dynactin subunit 3 [K10425]
DCTN4 (118711505): dynactin subunit 4 isoform X1 [K10426]
DCTN5 (118731595): dynactin subunit 5 [K10427]
DCTN6 (118730362): dynactin subunit 6 isoform X1 [K10428]
SEM1 (118714268): 26S proteasome complex subunit SEM1 [K10881]
DNAI2 (118732259): dynein intermediate chain 2, axonemal [K11143]
NDUFB11 (118731792): NADH dehydrogenase (ubiquinone) 1 beta subcomplex subunit 11 [K11351]
118726913: NADH dehydrogenase (ubiquinone) 1 alpha subcomplex subunit 12 [K11352]
NDUFA12 (118730661): NADH dehydrogenase (ubiquinone) 1 alpha subcomplex subunit 12 [K11352]
NDUFA13 (118726099): NADH dehydrogenase (ubiquinone) 1 alpha subcomplex subunit 13 [K11353]
SIN3A (118728514): paired amphipathic helix protein Sin3a isoform X1 [K11644]
AP2A2 (118706939): AP-2 complex subunit alpha [K11824]
AP2A1 (118712184): AP-2 complex subunit alpha [K11824]
AP2B1 (118726238): AP-2 complex subunit beta-1 [K11825]
AP2M1 (118724346): AP-2 complex subunit mu-1 [K11826]
AP2S1 (118706804): AP-2 complex subunit sigma-1 [K11827]
DLG4 (118726929): discs large protein 4 [K11828]
RCOR1 (118714101): REST corepressor 1 [K11829]
TFAM (118719237): transcription factor A, mitochondrial [K11830]
NRF1 (118712732): nuclear respiratory factor 1 isoform X1 [K11831]
VDAC2 (118719112): voltage-dependent anion-selective channel protein 2 isoform X1 [K15040]
VDAC3 (118729422): voltage-dependent anion-selective channel protein 3 isoform X1 [K15041]
ACTR1A (118718917): alpha-centractin isoform X1 [K16575]
ACTR1B (118727929): beta-centractin isoform X1 [K16575]
ACTR10 (118717384): actin-related protein 10 [K16576]
RB1CC1 (118718388): RB1-inducible coiled-coil protein 1 isoform X1 [K17589]
ATG14 (118717676): beclin 1-associated autophagy-related key regulator isoform X1 [K17889]
ATG2B (118714090): autophagy-related protein 2 homolog B isoform X1 [K17906]
ATG2A (118714958): autophagy-related protein 2 homolog A isoform X1 [K17906]
WIPI2 (118710778): WD repeat domain phosphoinositide-interacting protein 2 isoform X1 [K17908]
WIPI1 (118726518): WD repeat domain phosphoinositide-interacting protein 1 isoform X1 [K17908]
AMBRA1 (118713108): activating molecule in BECN1-regulated autophagy protein 1 isoform X1 [K17985]
118712843: autophagy-related protein 101 [K19730]
ATG101 (118729910): autophagy-related protein 101 [K19730]
NRBF2 (118719205): nuclear receptor-binding factor 2 [K21246]
ULK1 (118716850): serine\/threonine-protein kinase ULK1 isoform X1 [K21357; EC 2.7.11.1]
